Tetrahydrofolate biosynthesis in Micromonospora humi

Class: Cofactor biosynthesis. Proteins placed by automatic annotation (unreviewed entries).

Sub-pathway: 2-amino-4-hydroxy-6-hydroxymethyl-7,8-dihydropteridine diphosphate from 7,8-dihydroneopterin triphosphate
Step 3 of 4: dihydroneopterin aldolase (EC 4.1.2.25). Genes: GA0070213_11624 (A0A1C5JZT9)
  7,8-dihydroneopterin = 6-hydroxymethyl-7,8-dihydropterin + glycolaldehyde [RHEA:10540]
Step 4 of 4: 2-amino-4-hydroxy-6-hydroxymethyldihydropteridine diphosphokinase (EC 2.7.6.3). Genes: GA0070213_11623 (A0A1C5JZM1)
  6-hydroxymethyl-7,8-dihydropterin + ATP = (7,8-dihydropterin-6-yl)methyl diphosphate + AMP + H(+) [RHEA:11412]

Not placed at a step:
Other members. Genes: GA0070213_104403 (A0A1C5I4G9)
